# Valine, leucine and isoleucine biosynthesis - Cardinium endosymbiont cEper1 of Encarsia pergandiella
KEGG pathway che00290
Organism: Cardinium endosymbiont cEper1 of Encarsia pergandiella (Prokaryotes > Bacteria > Bacteroidota > Cardinium)
Derived from the reference map by orthology, which does not show that the pathway is active here.
Class: Metabolism > Amino acid metabolism

Reactions:
  3-Methyl-2-oxobutanoic acid => L-Valine. L-Valine + H2O + NAD+ <=> 3-Methyl-2-oxobutanoic acid + Ammonia + NADH + H+ (R01434, EC 1.4.1.9). Catalysed by leucine dehydrogenase: ldh (CAHE_0638).
  (S)-3-Methyl-2-oxopentanoic acid => L-Isoleucine. L-Isoleucine + NAD+ + H2O <=> (S)-3-Methyl-2-oxopentanoic acid + Ammonia + NADH + H+ (R02196, EC 1.4.1.9). Catalysed by leucine dehydrogenase: ldh.
  L-Leucine <=> 4-Methyl-2-oxopentanoate. L-Leucine + H2O + NAD+ <=> 4-Methyl-2-oxopentanoate + Ammonia + NADH + H+ (R01088, EC 1.4.1.9). Catalysed by leucine dehydrogenase: ldh.
